Ribosome 30S subunit in Parvicella tangerina AS29M-1

Genome GCF_907165195.1 (Bacteroidota); 21 of 21 orthologous groups present.

- RpsA, Ribosomal protein S1 (COG0539): NYQ84_RS12480 (WP_258542747.1, 606 aa)
- RpsB, Ribosomal protein S2 (COG0052): NYQ84_RS15755 (WP_258543375.1, 270 aa)
- RpsC, Ribosomal protein S3 (COG0092): NYQ84_RS04210 (WP_258541067.1, 231 aa)
- RpsD, Ribosomal protein S4 or related protein (COG0522): NYQ84_RS04110 (WP_258541048.1, 201 aa)
- RpsE, Ribosomal protein S5 (COG0098): NYQ84_RS04155 (WP_258541056.1, 174 aa)
- RpsF, Ribosomal protein S6 (COG0360): NYQ84_RS03475 (WP_258540927.1, 110 aa)
- RpsG, Ribosomal protein S7 (COG0049): NYQ84_RS04255 (WP_258541076.1, 158 aa)
- RpsH, Ribosomal protein S8 (COG0096): NYQ84_RS04170 (WP_258541059.1, 133 aa)
- RpsI, Ribosomal protein S9 (COG0103): NYQ84_RS15750 (WP_258543374.1, 128 aa)
- RpsJ, Ribosomal protein S10 (COG0051): NYQ84_RS04245 (WP_258541074.1, 101 aa)
- RpsK, Ribosomal protein S11 (COG0100): NYQ84_RS04115 (WP_258541049.1, 127 aa)
- RpsL, Ribosomal protein S12 (COG0048): NYQ84_RS04260 (WP_258541077.1, 125 aa)
- RpsM, Ribosomal protein S13 (COG0099): NYQ84_RS04120 (WP_258541050.1, 129 aa)
- RpsN, Ribosomal protein S14 (COG0199): NYQ84_RS04175 (WP_258541060.1, 95 aa)
- RpsO, Ribosomal protein S15P/S13E (COG0184): NYQ84_RS12170 (WP_258542691.1, 89 aa)
- RpsP, Ribosomal protein S16 (COG0228): NYQ84_RS10540 (WP_258542356.1, 172 aa)
- RpsQ, Ribosomal protein S17 (COG0186): NYQ84_RS04195 (WP_258541064.1, 83 aa)
- RpsR, Ribosomal protein S18 (COG0238): NYQ84_RS03470 (WP_258540926.1, 89 aa)
- RpsS, Ribosomal protein S19 (COG0185): NYQ84_RS04220 (WP_258541069.1, 92 aa)
- RpsT, Ribosomal protein S20 (COG0268): NYQ84_RS05760 (WP_258541371.1, 83 aa)
- RpsU, Ribosomal protein S21 (COG0828): NYQ84_RS13310 (WP_258542900.1, 63 aa)
